Organism: Aurantiacibacter gangjinensis. Proteins placed by automatic annotation (unreviewed entries).

Sub-pathway: UDP from UMP (UMPK route)
Step 1 of 1: UMP kinase (EC 2.7.4.22). Genes: pyrH (AAW01_03815, A0A0G9MQZ1)
  UMP + ATP = UDP + ADP [RHEA:24400]

Sub-pathway: CTP from UDP
Step 2 of 2: CTP synthase (glutamine hydrolyzing) (EC 6.3.4.2). Genes: pyrG (AAW01_02755, A0A0G9MQG3)
  UTP + L-glutamine + ATP + H2O = CTP + L-glutamate + ADP + phosphate + 2 H(+) [RHEA:26426]
  L-glutamine + H2O = L-glutamate + NH4(+) [RHEA:15889]
  UTP + NH4(+) + ATP = CTP + ADP + phosphate + 2 H(+) [RHEA:16597]

Pathway: CTP biosynthesis via de novo pathway (pyrimidine metabolism) in Aurantiacibacter gangjinensis.
